A KEGG organism pathway
Organism: Brucella anthropi OAB (Prokaryotes > Bacteria > Alphaproteobacteria > Brucella)
Projected from a reference pathway through KEGG orthologs, so not all of it need apply to this organism.

## Reactions
- Formaldehyde => Formate. Formaldehyde + NAD+ + H2O <=> Formate + NADH + H+ (R00604, EC 1.2.1.46). Catalysed by glutathione-independent formaldehyde dehydrogenase: fdhA (DR92_3033).
- Chloroacetaldehyde => Chloroacetic acid. Chloroacetaldehyde + NAD+ + H2O <=> Chloroacetic acid + NADH + H+ (R05286, EC 1.2.1.3). Catalysed by aldehyde dehydrogenase (NAD+): aldA (DR92_2710), DR92_3672, DR92_848.
- Chloroacetic acid => Glycolate. Chloroacetic acid + H2O <=> Glycolate + Hydrochloric acid (R05287, EC 3.8.1.2, 3.8.1.3). Catalysed by 2-haloacid dehalogenase: dehII (DR92_2182), DR92_2335; haloacetate dehalogenase: DR92_2891.
- trans-3-Chloro-2-propene-1-ol => trans-3-Chloroallyl aldehyde. trans-3-Chloro-2-propene-1-ol + NAD+ <=> trans-3-Chloroallyl aldehyde + NADH + H+ (R05233, EC 1.1.1.1). Catalysed by S-(hydroxymethyl)glutathione dehydrogenase / alcohol dehydrogenase: DR92_103; alcohol dehydrogenase, propanol-preferring: DR92_36.
- trans-3-Chloroallyl aldehyde => trans-3-Chloroacrylic acid. trans-3-Chloroallyl aldehyde + H2O <=> trans-3-Chloroacrylic acid + 2 H+ (R05237, EC 1.2.1.3). Catalysed by aldehyde dehydrogenase (NAD+): aldA, DR92_3672, DR92_848.
- cis-3-Chloro-2-propene-1-ol => cis-3-Chloroallyl aldehyde. cis-3-Chloro-2-propene-1-ol + NAD+ <=> cis-3-Chloroallyl aldehyde + NADH + H+ (R05234, EC 1.1.1.1). Catalysed by S-(hydroxymethyl)glutathione dehydrogenase / alcohol dehydrogenase: DR92_103; alcohol dehydrogenase, propanol-preferring: DR92_36.
- cis-3-Chloroallyl aldehyde => cis-3-Chloroacrylic acid. cis-3-Chloroallyl aldehyde + H2O <=> cis-3-Chloroacrylic acid + 2 H+ (R05238, EC 1.2.1.3). Catalysed by aldehyde dehydrogenase (NAD+): aldA, DR92_3672, DR92_848.

The pathway described above: Chloroalkane and chloroalkene degradation - Brucella anthropi OAB
KEGG pathway oah00625
Class: Metabolism > Xenobiotics biodegradation and metabolism
